UMP biosynthesis via de novo pathway in Actinacidiphila rubida

Class: Pyrimidine metabolism. Proteins placed by automatic annotation (unreviewed entries).

Sub-pathway: (S)-dihydroorotate from bicarbonate
Step 1 of 3: carbamoyl-phosphate synthase (glutamine-hydrolyzing) (EC 6.3.5.5); glutaminase (EC 3.5.1.2). Genes: carA (SAMN05216267_1011157, A0A1H8K0K5)
  hydrogencarbonate + L-glutamine + 2 ATP + H2O = carbamoyl phosphate + L-glutamate + 2 ADP + phosphate + 2 H(+) [RHEA:18633]
  L-glutamine + H2O = L-glutamate + NH4(+) [RHEA:15889]
Step 1 of 3: carbamoyl-phosphate synthase (glutamine-hydrolyzing) (EC 6.3.5.5); carbamoyl-phosphate synthase (ammonia) (EC 6.3.4.16). Genes: carB (SAMN05216267_1011156, A0A1H8K264)
  hydrogencarbonate + L-glutamine + 2 ATP + H2O = carbamoyl phosphate + L-glutamate + 2 ADP + phosphate + 2 H(+) [RHEA:18633]
  hydrogencarbonate + NH4(+) + 2 ATP = carbamoyl phosphate + 2 ADP + phosphate + 2 H(+) [RHEA:18029]
Step 2 of 3: aspartate carbamoyltransferase (EC 2.1.3.2). Genes: pyrB (SAMN05216267_1011160, A0A1H8K1K3)
  carbamoyl phosphate + L-aspartate = N-carbamoyl-L-aspartate + phosphate + H(+) [RHEA:20013]
Step 3 of 3: dihydroorotase (EC 3.5.2.3). Genes: pyrC (SAMN05216267_1011159, A0A1H8K0P7)
  (S)-dihydroorotate + H2O = N-carbamoyl-L-aspartate + H(+) [RHEA:24296]

Sub-pathway: orotate from (S)-dihydroorotate (quinone route)
Step 1 of 1: dihydroorotate dehydrogenase (quinone) (EC 1.3.5.2). Genes: pyrD (SAMN05216267_1011155, A0A1H8K0K7)
  (S)-dihydroorotate + a quinone = orotate + a quinol [RHEA:30187]

Sub-pathway: UMP from orotate
Step 1 of 2: orotate phosphoribosyltransferase (EC 2.4.2.10). Genes: pyrE (SAMN05216267_102656, A0A1H8PNG4), pyrE (SAMN05216267_103349, A0A1H8R8T9), pyrE (SAMN05216267_103985, A0A1H8S7D8)
  orotidine 5'-phosphate + diphosphate = orotate + 5-phospho-alpha-D-ribose 1-diphosphate [RHEA:10380]
Step 2 of 2: orotidine-5'-phosphate decarboxylase (EC 4.1.1.23). Genes: pyrF (SAMN05216267_1011154, A0A1H8K0F8)
  orotidine 5'-phosphate + H(+) = UMP + CO2 [RHEA:11596]
